# Protein biosynthesis > ribosome biogenesis > large ribosomal subunit (LSU) > LSU proteome > component RPL36

Organism: Cardamine hirsuta
Source: MapMan bin assignment (PLAZA 5.0)

Genes assigned to this bin (3):
- CARHR163640
- CARHR131970
- CARHR210930

Identifier: 17.1.2.1.37
Parent bin: Protein biosynthesis > ribosome biogenesis > large ribosomal subunit (LSU) > LSU proteome
